One subsystem of Gut microbiome atlas model msp_1083, a genome-scale metabolic model of unclassified Alistipes (metagenomic species pangenome msp_1083): 8 reactions.
The model file names no subsystems; reactions are grouped by the subsystem or pathway that their identifiers have in BiGG, VMH, KEGG or MetaCyc, so a group may be only a fragment of its pathway.

1. UDP-N-acetylmuramoyl-L-alanyl-D-glutamyl-L-lysine:alanyl-D-alanine, EC 6.3.2.10
   ATP + Ala-Ala + UDP-N-acetylmuramoyl-L-alanyl-D-glutamyl-L-lysine => ADP + Phosphate + H+ + UDP-N-acetylmuramoyl-L-alanyl-D-glutamyl-L-lysyl-D-alanyl-D-alanine  (cytosol)

2. UDP-N-acetylmuramoyl-L-alanyl-D-glutamyl-L-lysine:alanyl-D-alanine, EC 6.3.2.10
   ATP + Ala-Ala + UDP-N-acetylmuramoyl-L-alanyl-gamma-D-glutamyl-L-lysine => ADP + Phosphate + H+ + UDPMurAc(oyl-L-Ala-D-gamma-Glu-L-Lys-D-Ala-D-Ala)  (cytosol)

3. UDPMurAc(oyl-L-Ala-D-gamma-Glu-L-Lys-D-Ala-D-Ala):undecaprenyl-, EC 2.7.8.13
   Undecaprenylphosphate + UDPMurAc(oyl-L-Ala-D-gamma-Glu-L-Lys-D-Ala-D-Ala) <=> UMP + MurAc(oyl-L-Ala-D-gamma-Glu-L-Lys-D-Ala-D-Ala)-diphospho- undecaprenol  (cytosol)

4. UDPMurAc(oyl-L-Ala-D-gamma-Glu-L-Lys-D-Ala-D-Ala):undecaprenyl-, EC 2.7.8.13
   Undecaprenylphosphate + UDP-N-acetylmuramoyl-L-alanyl-D-glutamyl-6-carboxy-L-lysyl-D-alanyl- D-alanine <=> UMP + Undecaprenyl-diphospho-N-acetylmuramoyl-L-alanyl-D-glutamyl-meso-2-6-diaminopimeloyl-D-alanyl-D-alanine  (cytosol)

5. UDP-N-acetylglucosamine-N-acetylmuramyl-(pentapeptide)pyrophosphoryl-undecaprenol N-acetylglucosamine transferase, EC 2.4.1.227
   UDP-N-acetylglucosamine + Undecaprenyl-diphospho-N-acetylmuramoyl-L-alanyl-D-glutamyl-meso-2-6-diaminopimeloyl-D-alanyl-D-alanine <=> UDP + Undecaprenyl-diphospho-N-acetylmuramoyl--N-acetylglucosamine-L-ala-D-glu-meso-2-6-diaminopimeloyl-D-ala-D-ala  (cytosol)

6. UDP-N-acetylglucosamine-N-acetylmuramyl-(pentapeptide)pyrophosphoryl-undecaprenol N-acetylglucosamine transferase, EC 2.4.1.227
   UDP-N-acetylglucosamine + MurAc(oyl-L-Ala-D-gamma-Glu-L-Lys-D-Ala-D-Ala)-diphospho- undecaprenol <=> UDP + Undecaprenyl-diphospho-N-acetylmuramoyl-(N-acetylglucosamine)-L-alanyl-gamma-D-glutamyl-L-lysyl-D-alanyl-D-alanine  (cytosol)

7. Undecaprenyl-diphospho-N-acetylmuramoyl-(N-acetylglucosamine)-, EC 6.3.1.2
   ATP + NH3 + Undecaprenyl-diphospho-N-acetylmuramoyl-(N-acetylglucosamine)-L-alanyl-gamma-D-glutamyl-L-lysyl-D-alanyl-D-alanine => ADP + Phosphate + H+ + Undecaprenyl-diphospho-N-acetylmuramoyl-(N-acetylglucosamine)-L-alanyl-D-isoglutaminyl-L-lysyl-D-alanyl-D-alanine  (cytosol)

8. Undecaprenyl-diphosphate phosphohydrolase, EC 3.6.1.27
   H2O + Bactoprenyl diphosphate => Phosphate + H+ + Undecaprenylphosphate  (cytosol)

Subsystem: Peptidoglycan biosynthesis